Organism: Eremomyces bilateralis CBS 781.70. Proteins placed by automatic annotation (unreviewed entries).

Sub-pathway: dehydro-D-arabinono-1,4-lactone from D-arabinose
Step 2 of 2: D-arabinono-1,4-lactone oxidase (EC 1.1.3.37). Genes: P152DRAFT_488818 (A0A6G1G133)
  D-arabinono-1,4-lactone + O2 = dehydro-D-arabinono-1,4-lactone + H2O2 + H(+) [RHEA:23756]

Pathway: D-erythroascorbate biosynthesis (cofactor biosynthesis) in Eremomyces bilateralis CBS 781.70.
